MapMan bin: Cell division > DNA replication > elongation > DNA polymerase epsilon complex > non-catalytic component Dpb2
Species: Solanum lycopersicum
Database: MapMan bin assignment (MapMan store resource 539)
Identifier: 13.1.3.3.2
Parent bin: Cell division > DNA replication > elongation > DNA polymerase epsilon complex

Genes assigned to this bin (1):
- LOC101254462 (DNA polymerase epsilon subunit B)
